Protein biosynthesis > organelle machinery > plastidial ribosome > small ribosomal subunit proteome > component psRPS20
Tarenaya hassleriana, MapMan bin assignment (PLAZA 5.0)

Identifier: 17.7.2.2.20
Parent bin: Protein biosynthesis > organelle machinery > plastidial ribosome > small ribosomal subunit proteome

Genes assigned to this bin (1):
- THA.LOC104815561
